Organism: Pseudosporangium ferrugineum. Proteins placed by automatic annotation (unreviewed entries).

Sub-pathway: acetyl-CoA from acetate
Step 1 of 2: acetate kinase (EC 2.7.2.1). Genes: ackA (CLV70_103371, A0A2T0SDI8)
  acetate + ATP = acetyl phosphate + ADP [RHEA:11352]
Step 2 of 2: phosphate acetyltransferase (EC 2.3.1.8). Genes: CLV70_103370 (A0A2T0SDR8)
  acetyl-CoA + phosphate = acetyl phosphate + CoA [RHEA:19521]

Pathway: acetyl-CoA biosynthesis (metabolic intermediate biosynthesis) in Pseudosporangium ferrugineum.
